Ribosome 50S subunit in Varunaivibrio sulfuroxidans TC8

Genome GCF_029318635.1 (Alphaproteobacteria); 32 of 33 orthologous groups present.

- RplA, Ribosomal protein L1 (COG0081): P3M64_RS12655 (WP_132940148.1, 233 aa)
- RplB, Ribosomal protein L2 (COG0090): P3M64_RS12720 (WP_132939139.1, 275 aa)
- RplC, Ribosomal protein L3 (COG0087): P3M64_RS12705 (WP_132939136.1, 250 aa)
- RplD, Ribosomal protein L4 (COG0088): P3M64_RS12710 (WP_132939137.1, 206 aa)
- RplE, Ribosomal protein L5 (COG0094): P3M64_RS12765 (WP_132939148.1, 185 aa)
- RplF, Ribosomal protein L6P/L9E (COG0097): P3M64_RS12780 (WP_132939151.1, 177 aa)
- RplI, Ribosomal protein L9 (COG0359): P3M64_RS00535 (WP_132940141.1, 205 aa)
- RplJ, Ribosomal protein L10 (COG0244): P3M64_RS12660 (WP_132940149.1, 172 aa)
- RplK, Ribosomal protein L11 (COG0080): P3M64_RS12650 (WP_132940147.1, 142 aa)
- RplL, Ribosomal protein L7/L12 (COG0222): P3M64_RS12665 (WP_132940150.1, 123 aa)
- RplM, Ribosomal protein L13 (COG0102): P3M64_RS02025 (WP_132938327.1, 154 aa)
- RplN, Ribosomal protein L14 (COG0093): P3M64_RS12755 (WP_132939146.1, 122 aa)
- RplO, Ribosomal protein L15 (COG0200): P3M64_RS12800 (WP_132939155.1, 164 aa)
- RplP, Ribosomal protein L16/L10AE (COG0197): P3M64_RS12740 (WP_132939143.1, 139 aa)
- RplQ, Ribosomal protein L17 (COG0203): P3M64_RS12830 (WP_132939161.1, 144 aa)
- RplR, Ribosomal protein L18 (COG0256): P3M64_RS12785 (WP_132939152.1, 119 aa)
- RplS, Ribosomal protein L19 (COG0335): P3M64_RS11425 (WP_132938583.1, 155 aa)
- RplT, Ribosomal protein L20 (COG0292): P3M64_RS10970 (WP_132939967.1, 121 aa)
- RplV, Ribosomal protein L22 (COG0091): P3M64_RS12730 (WP_132939141.1, 126 aa)
- RplW, Ribosomal protein L23 (COG0089): P3M64_RS12715 (WP_132939138.1, 106 aa)
- RplX, Ribosomal protein L24 (COG0198): P3M64_RS12760 (WP_132939147.1, 107 aa)
- RplY, Ribosomal protein L25 (general stress protein Ctc) (COG1825): P3M64_RS04770 (WP_132939730.1, 210 aa)
- RpmA, Ribosomal protein L27 (COG0211): P3M64_RS04960 (WP_132939697.1, 86 aa)
- RpmB, Ribosomal protein L28 (COG0227): P3M64_RS06365 (WP_132938700.1, 97 aa)
- RpmC, Ribosomal protein L29 (COG0255): P3M64_RS12745 (WP_132939144.1, 64 aa)
- RpmD, Ribosomal protein L30/L7E (COG1841): P3M64_RS12795 (WP_132939154.1, 65 aa)
- RpmE, Ribosomal protein L31 (COG0254): P3M64_RS05460 (WP_132938847.1, 74 aa)
- RpmF, Ribosomal protein L32 (COG0333): P3M64_RS01820 (WP_132939544.1, 61 aa)
- RpmG, Ribosomal protein L33 (COG0267): P3M64_RS00145 (WP_132938962.1, 55 aa)
- RpmH, Ribosomal protein L34 (COG0230): P3M64_RS08580 (WP_132937728.1, 44 aa)
- RpmI, Ribosomal protein L35 (COG0291): P3M64_RS10965 (WP_132939966.1, 65 aa)
- RpmJ, Ribosomal protein L36 (COG0257): P3M64_RS04495 (WP_132939775.1, 41 aa)
Not found in this genome: RplU (COG0261)
